# nucleotide metabolism > salvage > nucleoside kinases > thymidine kinase

Organism: Eucalyptus grandis
Source: MapMan bin assignment (MapMan 3, Phytozome 201)

Genes assigned to this bin (1):
- LOC104441490 (thymidine kinase a)

Identifier: 23.3.2.3
Parent bin: nucleotide metabolism > salvage > nucleoside kinases
